# Protein homeostasis > proteolysis > serine-type peptidase activities > chloroplast Clp-type protease complex

Organism: Sorghum bicolor
Source: MapMan bin assignment (PLAZA 5.0)

Protein homeostasis > proteolysis > serine-type peptidase activities > chloroplast Clp-type protease complex > proteolytic core component ClpP1/3-6 (4):
LOC8055115 LOC8069569 LOC8083988 LOC8056407

Protein homeostasis > proteolysis > serine-type peptidase activities > chloroplast Clp-type protease complex > non-proteolytic core component ClpR (3):
LOC8066561, LOC8074526, LOC8082668

Protein homeostasis > proteolysis > serine-type peptidase activities > chloroplast Clp-type protease complex > plant-specific stabilizing component ClpT (1):
LOC8078852

Protein homeostasis > proteolysis > serine-type peptidase activities > chloroplast Clp-type protease complex > chaperone component ClpC (2):
LOC8072025, LOC110429947

Protein homeostasis > proteolysis > serine-type peptidase activities > chloroplast Clp-type protease complex > chaperone component ClpD (2):
- LOC8059613 (chaperone protein ClpD1, chloroplastic)
- LOC8072070 (chaperone protein ClpD2, chloroplastic)

Protein homeostasis > proteolysis > serine-type peptidase activities > chloroplast Clp-type protease complex > adaptor component ClpS (1):
- LOC8075662 (ATP-dependent Clp protease adapter protein CLPS1, chloroplastic)

Protein homeostasis > proteolysis > serine-type peptidase activities > chloroplast Clp-type protease complex > adaptor component ClpF (1):
LOC110433517

Identifier: 19.4.2.9
Parent bin: Protein homeostasis > proteolysis > serine-type peptidase activities
Child terms with annotated genes: Protein homeostasis > proteolysis > serine-type peptidase activities > chloroplast Clp-type protease complex > proteolytic core component ClpP1/3-6 (4); Protein homeostasis > proteolysis > serine-type peptidase activities > chloroplast Clp-type protease complex > non-proteolytic core component ClpR (3); Protein homeostasis > proteolysis > serine-type peptidase activities > chloroplast Clp-type protease complex > plant-specific stabilizing component ClpT (1); Protein homeostasis > proteolysis > serine-type peptidase activities > chloroplast Clp-type protease complex > chaperone component ClpC (2); Protein homeostasis > proteolysis > serine-type peptidase activities > chloroplast Clp-type protease complex > chaperone component ClpD (2); Protein homeostasis > proteolysis > serine-type peptidase activities > chloroplast Clp-type protease complex > adaptor component ClpS (1); Protein homeostasis > proteolysis > serine-type peptidase activities > chloroplast Clp-type protease complex > adaptor component ClpF (1)
